MapMan bin: External stimuli response > drought
Species: Phyllostachys edulis
Database: MapMan bin assignment (PLAZA 5.0)
Identifier: 26.5
Parent bin: External stimuli response
Child terms with annotated genes: External stimuli response > drought > stomatal closure signalling (4)

External stimuli response > drought > stomatal closure signalling (4):
PH02Gene08127, PH02Gene14346, PH02Gene16468, PH02Gene29380
